# Starch and sucrose metabolism - Azospirillum ramasamyi
KEGG pathway azm00500
Organism: Azospirillum ramasamyi (Prokaryotes > Bacteria > Alphaproteobacteria > Azospirillum)
Genes are placed on KEGG's reference pathway by orthology. The organism may not use every step.
Class: Metabolism > Carbohydrate metabolism

[Trehalose biosynthesis, D-glucose-1P => trehalose (module M00565, complete in this genome)]
(1) D-Glucose 1-phosphate => ADP-glucose. ATP + D-Glucose 1-phosphate <=> Diphosphate + ADP-glucose (R00948, EC 2.7.7.27). Catalysed by glucose-1-phosphate adenylyltransferase: glgC (DM194_00210).
(2) ADP-glucose => Amylose. ADP-glucose + Amylose <=> ADP + Amylose (R02421, EC 2.4.1.21). Catalysed by starch synthase: DM194_00205.
(3) Amylose <=> Starch (R02110, EC 2.4.1.18). Catalysed by 1,4-alpha-glucan branching enzyme: DM194_15295.
(4) Starch => Maltodextrin. Starch + n H2O <=> (n+1) Maltodextrin (R11261, EC 3.2.1.68). Catalysed by isoamylase: glgX (DM194_15290), glgX (DM194_17830).
(5) Maltodextrin <=> 1-alpha-D-[(1->4)-alpha-D-Glucosyl](n-1)-alpha-D-glucopyranoside (R01824, EC 5.4.99.15). Catalysed by (1->4)-alpha-D-glucan 1-alpha-D-glucosylmutase: treY (DM194_13495).
(6) 1-alpha-D-[(1->4)-alpha-D-Glucosyl](n-1)-alpha-D-glucopyranoside => alpha,alpha-Trehalose. 1-alpha-D-[(1->4)-alpha-D-Glucosyl](n-1)-alpha-D-glucopyranoside + H2O <=> alpha,alpha-Trehalose + Maltodextrin (R11256, EC 3.2.1.141). Catalysed by maltooligosyltrehalose trehalohydrolase: treZ (DM194_03450).

[Glycogen biosynthesis, glucose-1P => glycogen/starch (module M00854, complete in this genome)]
(1) D-Glucose 1-phosphate => UDP-glucose. UTP + D-Glucose 1-phosphate <=> Diphosphate + UDP-glucose (R00289, EC 2.7.7.9). Catalysed by UTP--glucose-1-phosphate uridylyltransferase: galU (DM194_24020).
(2) UDP-glucose => Amylose. UDP-glucose + Amylose <=> UDP + Amylose (R00292, EC 2.4.1.11). Catalysed by glycogen synthase: DM194_26955, DM194_18505.
(3) From the substrate of step 1: D-Glucose 1-phosphate => ADP-glucose. Reaction R00948 (glgC), as in step 1 of module M00565.
(4) ADP-glucose => Amylose. Reaction R02421 (DM194_00205), as in step 2 of module M00565.
(5) Amylose => Starch. Reaction R02110 (DM194_15295), as in step 3 of module M00565.

[Further reactions]
- Starch => D-Glucose 1-phosphate. Starch + Orthophosphate <=> Amylose + D-Glucose 1-phosphate (R02111, EC 2.4.1.1). Catalysed by glycogen phosphorylase: DM194_04205; 4-alpha-glucanotransferase: malQ (DM194_15280); glycogen debranching enzyme: DM194_13490.
- D-Glucose => D-Glucose 6-phosphate. ATP + D-Glucose <=> ADP + D-Glucose 6-phosphate (R00299, EC 2.7.1.2). Catalysed by glucokinase: DM194_00415.
- D-Glucose 6-phosphate <=> D-Fructose 6-phosphate (R00771, EC 5.3.1.9). Catalysed by glucose-6-phosphate isomerase: DM194_02215.
- UDP-glucose + D-Glucose 6-phosphate => alpha,alpha'-Trehalose 6-phosphate. UDP-glucose + alpha-D-Glucose 6-phosphate <=> UDP + alpha,alpha'-Trehalose 6-phosphate (R02737, EC 2.4.1.15). Catalysed by trehalose 6-phosphate synthase: otsA (DM194_00420).
- alpha,alpha'-Trehalose 6-phosphate => alpha,alpha-Trehalose. alpha,alpha'-Trehalose 6-phosphate + H2O <=> alpha,alpha-Trehalose + Orthophosphate (R02778, EC 3.1.3.12). Catalysed by trehalose 6-phosphate phosphatase: otsB (DM194_01385).
- alpha-Maltose 1-phosphate => Amylose. alpha-Maltose 1-phosphate + Amylose(n) <=> Orthophosphate + Amylose(n+2) (R09994, EC 2.4.99.16). Catalysed by starch synthase (maltosyl-transferring): DM194_19100.
- Cellobiose => D-Glucose. Cellobiose + H2O <=> 2 D-Glucose (R00306, EC 3.2.1.21). Catalysed by beta-glucosidase: DM194_22525, DM194_24840, DM194_24945, DM194_17915.
- Cellulose => Cellodextrin. Cellulose + H2O <=> Cellulose + Cellodextrin (R11307, EC 3.2.1.4). Catalysed by endoglucanase: DM194_23795, DM194_13755.
- Cellodextrin => Cellobiose + D-Glucose. Cellodextrin + (n-2) H2O <=> (n-2) D-Glucose + Cellobiose (R02887, EC 3.2.1.21). Catalysed by beta-glucosidase: DM194_22525, DM194_24840, DM194_24945, DM194_17915.
- Cellodextrin <=> Cellobiose (R11308, EC 3.2.1.4). Catalysed by endoglucanase: DM194_23795, DM194_13755.
- Starch <=> Dextrin + Maltose (R02112, EC 3.2.1.1). Catalysed by maltose alpha-D-glucosyltransferase / alpha-amylase: treS (DM194_15300), DM194_07440.
- Maltose => D-Glucose. Maltose + H2O <=> 2 D-Glucose (R00028, EC 3.2.1.20). Catalysed by alpha-glucosidase: DM194_13585.
- Maltose <=> alpha,alpha-Trehalose (R01557, EC 5.4.99.16). Catalysed by maltose alpha-D-glucosyltransferase / alpha-amylase: treS, DM194_07440.
- Maltose => D-Glucose + Amylose. Amylose + n D-Glucose <=> n Maltose (R05196, EC 2.4.1.25). Catalysed by 4-alpha-glucanotransferase: malQ.
- Maltodextrin => Maltose. Maltodextrin + H2O <=> Maltose (R11262, EC 3.2.1.1). Catalysed by maltose alpha-D-glucosyltransferase / alpha-amylase: treS, DM194_07440.
- Sucrose => D-Glucose + D-Fructose. Sucrose + H2O <=> D-Fructose + D-Glucose (R00801, EC 3.2.1.20). Catalysed by alpha-glucosidase: DM194_13585.
- D-Fructose => D-Fructose 6-phosphate. ATP + D-Fructose <=> ADP + D-Fructose 6-phosphate (R00760, EC 2.7.1.4). Catalysed by fructokinase: DM194_25545, DM194_01400.
- UDP-glucose => Cellulose. UDP-glucose + Cellulose <=> UDP + Cellulose (R02889, EC 2.4.1.12). Catalysed by cellulose synthase (UDP-forming): bcsA (DM194_17980).
- beta-D-Glucoside => D-Glucose. beta-D-Glucoside + H2O <=> D-Glucose + ROH (R03527, EC 3.2.1.21). Catalysed by beta-glucosidase: DM194_22525, DM194_24840, DM194_24945, DM194_17915.

[Modules complete in this genome]
- Trehalose biosynthesis, D-glucose-1P => trehalose (M00565)
- Glycogen biosynthesis, glucose-1P => glycogen/starch (M00854)
